Protein homeostasis > ubiquitin-proteasome system > ubiquitin-fold protein conjugation > SUMO conjugation (sumoylation) > SUMO activating E1 heterodimer > small component SAE1
Secale cereale, MapMan bin assignment (PLAZA 5.0)

Identifier: 19.2.2.2.2.1
Parent bin: Protein homeostasis > ubiquitin-proteasome system > ubiquitin-fold protein conjugation > SUMO conjugation (sumoylation) > SUMO activating E1 heterodimer

Genes assigned to this bin (2):
- GWHGASIY013829
- GWHGASIY040135
